Organism: Vireo altiloquus. Proteins placed by automatic annotation (unreviewed entries).

Member: phosphatidylinositol N-acetylglucosaminyltransferase (EC 2.4.1.198). Genes: Piga (VIRALT_R02139, A0A7K5LCN4)
  a 1,2-diacyl-sn-glycero-3-phospho-(1D-myo-inositol) + UDP-N-acetyl-alpha-D-glucosamine = a 6-(N-acetyl-alpha-D-glucosaminyl)-1-(1,2-diacyl-sn-glycero-3-phospho)-1D-myo-inositol + UDP + H(+) [RHEA:14789]
Other members. Genes: Pigg (VIRALT_R05963, A0A7K5KYP1), Pigc (VIRALT_R12619, A0A7K5KZN2), Pigw (VIRALT_R11584, A0A7K5L7J3), Pigp (VIRALT_R07254, A0A7K5L8F8), Pigl (VIRALT_R01460, A0A7K5LAT7), Pigk (VIRALT_R07012, A0A7K5LC82), Pigs (VIRALT_R09771, A0A7K5LCK4), Pign (VIRALT_R03840, A0A7K5LEH3), Pigf (VIRALT_R13914, A0A7K5LGW3), Pigx (VIRALT_R06207, A0A7K5LHF4), Pigh (VIRALT_R00560, A0A7K5LMP5), Pigu (VIRALT_R12942, A0A7K5LN66), Pigm (VIRALT_R05305, A0A7K5LP78), Pigv (VIRALT_R09376, A0A7K5LQ82), Pigo (VIRALT_R13135, A0A7K5LTN8)

Pathway: glycosylphosphatidylinositol-anchor biosynthesis (glycolipid biosynthesis) in Vireo altiloquus.
